One subsystem of EMBL GEMs Amphritea atlantica DSM 18887, a genome-scale metabolic model of Amphritea atlantica DSM 18887: 3 reactions and 3 genes.
The model file names no subsystems; reactions are grouped by the subsystem or pathway that their identifiers have in BiGG, VMH, KEGG or MetaCyc, so a group may be only a fragment of its pathway.

1. Acetoin dehydrogenase, EC 1.1.1.303
   NAD+ + R Acetoin => H+ + NADH + Diacetyl  (cytosol)
   Genes: WP_091352614.1

2. Acetoin dehydrogenase
   NADP+ + R Acetoin => H+ + NADPH + Diacetyl  (cytosol)
   Genes: WP_091352614.1

3. HCO3 equilibration reaction, EC 4.2.1.1
   CO2 + H2O <=> H+ + Bicarbonate  (cytosol)
   Genes: WP_091354942.1 or WP_091359013.1 (can also be spontaneous)

Subsystem: Butanoate metabolism